Cell wall polysaccharide biosynthesis in Nocardia aurantiaca

Class: Cell wall biogenesis. Proteins placed by automatic annotation (unreviewed entries).

Other members. Genes: GLP40_04550 (A0A6I3KX52)
